Organism: Podarcis muralis. Proteins placed by automatic annotation (unreviewed entries).

Sub-pathway: D-glyceraldehyde 3-phosphate and glycerone phosphate from D-glucose
Step 1 of 4: hexokinase (EC 2.7.1.1); glucokinase (EC 2.7.1.2). Genes: HKDC1 (A0A670IWJ4), HK1 (A0A670IZ94)
  D-glucose + ATP = D-glucose 6-phosphate + ADP + H(+) [RHEA:17825]
  a D-hexose + ATP = a D-hexose 6-phosphate + ADP + H(+) [RHEA:22740]
Step 1 of 4: hexokinase (EC 2.7.1.1); glucokinase (EC 2.7.1.2). Genes: HK3 (A0A670IJ48), HK2 (A0A670IVM3), HKDC1 (A0A670IX22)
  D-glucose + ATP = D-glucose 6-phosphate + ADP + H(+) [RHEA:17825]
  a D-hexose + ATP = a D-hexose 6-phosphate + ADP + H(+) [RHEA:22740]
  D-fructose + ATP = D-fructose 6-phosphate + ADP + H(+) [RHEA:16125]
Step 1 of 4: hexokinase (EC 2.7.1.1); glucokinase (EC 2.7.1.2); mannokinase (EC 2.7.1.7). Genes: GCK (A0A670JQ96)
  D-glucose + ATP = D-glucose 6-phosphate + ADP + H(+) [RHEA:17825]
  a D-hexose + ATP = a D-hexose 6-phosphate + ADP + H(+) [RHEA:22740]
  D-fructose + ATP = D-fructose 6-phosphate + ADP + H(+) [RHEA:16125]
  D-mannose + ATP = D-mannose 6-phosphate + ADP + H(+) [RHEA:11028]
Step 2 of 4: glucose-6-phosphate isomerase (EC 5.3.1.9). Genes: GPI (A0A670K0G7)
  alpha-D-glucose 6-phosphate = beta-D-fructose 6-phosphate [RHEA:11816]
Step 3 of 4: 6-phosphofructokinase (EC 2.7.1.11). Genes: PFKM (A0A670HRW2), PFKP (A0A670J7N8), PFKL (A0A670JH97)
  beta-D-fructose 6-phosphate + ATP = beta-D-fructose 1,6-bisphosphate + ADP + H(+) [RHEA:16109]
Step 4 of 4: fructose-bisphosphate aldolase (EC 4.1.2.13). Genes: ALDOA (A0A670J9B4), ALDOB (A0A670JLS1), ALDOC (A0A670JPD5)
  beta-D-fructose 1,6-bisphosphate = D-glyceraldehyde 3-phosphate + dihydroxyacetone phosphate [RHEA:14729]

Sub-pathway: D-glyceraldehyde 3-phosphate from glycerone phosphate
Step 1 of 1: triose-phosphate isomerase (EC 5.3.1.1); methylglyoxal synthase (EC 4.2.3.3). Genes: TPI1 (A0A670JT54)
  D-glyceraldehyde 3-phosphate = dihydroxyacetone phosphate [RHEA:18585]
  dihydroxyacetone phosphate = methylglyoxal + phosphate [RHEA:17937]

Sub-pathway: pyruvate from D-glyceraldehyde 3-phosphate
Step 1 of 5: glyceraldehyde-3-phosphate dehydrogenase (phosphorylating) (EC 1.2.1.12); glyceraldehyde-3-phosphate dehydrogenase (NAD(P)(+)) (phosphorylating) (EC 1.2.1.59). Genes: LOC114603520 (A0A670IK10)
  D-glyceraldehyde 3-phosphate + phosphate + NAD(+) = (2R)-3-phospho-glyceroyl phosphate + NADH + H(+) [RHEA:10300]
Step 1 of 5: glyceraldehyde-3-phosphate dehydrogenase (phosphorylating) (EC 1.2.1.12); glyceraldehyde-3-phosphate dehydrogenase (NAD(P)(+)) (phosphorylating) (EC 1.2.1.59). Genes: GAPDH (A0A670JY69)
  D-glyceraldehyde 3-phosphate + phosphate + NAD(+) = (2R)-3-phospho-glyceroyl phosphate + NADH + H(+) [RHEA:10300]
  S-nitroso-L-cysteinyl-[GAPDH] + L-cysteinyl-[protein] = L-cysteinyl-[GAPDH] + S-nitroso-L-cysteinyl-[protein] [RHEA:66684]
Step 2 of 5: phosphoglycerate kinase (EC 2.7.2.3). Genes: ENSPMRG00000018058.1 (A0A670JSE8), PGK1 (A0A670K087)
  (2R)-3-phosphoglycerate + ATP = (2R)-3-phospho-glyceroyl phosphate + ADP [RHEA:14801]
Step 4 of 5: phosphopyruvate hydratase (EC 4.2.1.11). Genes: ENO4 (A0A670IE92), ENO1 (A0A670J906), ENO3 (A0A670JVQ5)
  (2R)-2-phosphoglycerate = phosphoenolpyruvate + H2O [RHEA:10164]
Step 5 of 5: pyruvate kinase (EC 2.7.1.40). Genes: PKLR (A0A670JLX5), PKM (A0A670JQS5)
  pyruvate + ATP = phosphoenolpyruvate + ADP + H(+) [RHEA:18157]

Not placed at a step:
Other members. Genes: ENO2 (A0A670JT32)

Pathway: glycolysis (carbohydrate degradation) in Podarcis muralis.
